Pathway: Acarbose and validamycin biosynthesis - Euzebya pacifica
KEGG pathway euz00525
Organism: Euzebya pacifica (Prokaryotes > Bacteria > Actinomycetota > Euzebya)
Projected from a reference pathway through KEGG orthologs, so not all of it need apply to this organism.
Class: Metabolism > Biosynthesis of other secondary metabolites

Reactions
* D-Glucose 1-phosphate => dTDP-glucose. dTTP + D-Glucose 1-phosphate <=> Diphosphate + dTDP-glucose (R02328, EC 2.7.7.24). Catalysed by glucose-1-phosphate thymidylyltransferase: DVS28_a0947.
* dTDP-glucose => dTDP-4-oxo-6-deoxy-D-glucose. dTDP-glucose <=> dTDP-4-oxo-6-deoxy-D-glucose + H2O (R06513, EC 4.2.1.46). Catalysed by dTDP-glucose 4,6-dehydratase: DVS28_a0950, DVS28_a0959.
